L-proline degradation into L-glutamate in Francisella opportunistica

Class: Amino-acid degradation. Proteins placed by automatic annotation (unreviewed entries).

Sub-pathway: L-glutamate from L-proline
Step 2 of 2: L-glutamate gamma-semialdehyde dehydrogenase (EC 1.2.1.88); proline dehydrogenase (EC 1.5.5.2). Genes: CGC43_05425 (A0A345JRW1)
  L-glutamate 5-semialdehyde + NAD(+) + H2O = L-glutamate + NADH + 2 H(+) [RHEA:30235]
  L-proline + a quinone = (S)-1-pyrroline-5-carboxylate + a quinol + H(+) [RHEA:23784]
